GMP biosynthesis in Hansschlegelia beijingensis

Class: Purine metabolism. Proteins placed by automatic annotation (unreviewed entries).

Sub-pathway: GMP from XMP (L-Gln route)
Step 1 of 1: GMP synthase (glutamine-hydrolyzing) (EC 6.3.5.2). Genes: guaA (GGR24_003169, A0A7W6D7B1)
  XMP + L-glutamine + ATP + H2O = GMP + L-glutamate + AMP + diphosphate + 2 H(+) [RHEA:11680]
